cokagem C.okamuranus carotenoid curated: 6-hydroxymethyl-dihydropterin diphosphate biosynthesis I
Organism: Cladosiphon okamuranus
5 reactions and 56 genes.

reaction | equation | compartment | EC | gene rule | PMID
GTP cyclohydrolase | GTP + H2O → formate + 7,8-dihydroneopterin 3'-triphosphate + H+ | cytosol | - | g5096.t1 | -
dihydroneopterin triphosphate pyrophosphohydrolase | 7,8-dihydroneopterin 3'-triphosphate + H2O → H+ + diphosphate + 7,8-dihydroneopterin 3'-phosphate | cytosol | - | (g11426.t1) or (g13668.t3) or (g17021.t1) or (g17021.t2) or (g3638.t1) or (g7825.t1) or (g15171.t1) or (g9684.t1) or (g8054.t1) or (g3905.t1) or (g16107.t1) or (g9411.t1) or (g3312.t1) or (g7092.t1) or (g17048.t1) or (g11229.t1) or (g9646.t1) or (g16837.t1) or (g6982.t1) or (g3295.t1) or (g18325.t1) or (g18054.t1) or (g5541.t1) or (g3631.t1) or (g8214.t1) or (g7265.t2) or (g7265.t1) or (g8517.t1) or (g8511.t1) or (g13668.t2) or (g13668.t1) or (g13668.t4) or (g13668.t5) or (g3444.t1) or (g16483.t1) or (g8640.t1) or (g5584.t1) or (g14101.t1) or (g8058.t1) or (g7247.t1) or (g11714.t1) or (g7105.t1) or (g10244.t1) or (g10487.t1) or (g16599.t1) or (g16599.t2) or (g8862.t1) or (g16818.t1) or (g9683.t1) or (g18262.t1) or (g11201.t1) or (g7979.t1) or (g7979.t2) | -
Dihydroneopterin monophosphate dephosphorylase | 7,8-dihydroneopterin 3'-phosphate + H2O → 7,8-dihydroneopterin + phosphate | cytosol | - | (g3444.t1) or (g8054.t1) or (g16483.t1) or (g3638.t1) or (g8640.t1) or (g17048.t1) or (g5584.t1) or (g14101.t1) or (g7092.t1) or (g8214.t1) or (g8058.t1) or (g15171.t1) or (g6982.t1) or (g9411.t1) or (g11229.t1) or (g3905.t1) or (g7247.t1) or (g9646.t1) or (g18054.t1) or (g11714.t1) or (g3312.t1) or (g9684.t1) or (g5541.t1) or (g16107.t1) or (g10244.t1) or (g3631.t1) or (g16837.t1) or (g8511.t1) or (g10487.t1) or (g3295.t1) or (g17021.t1) or (g17021.t2) or (g16599.t1) or (g16599.t2) or (g7265.t2) or (g7265.t1) or (g13668.t3) or (g13668.t2) or (g13668.t1) or (g13668.t4) or (g13668.t5) or (g7825.t1) or (g11426.t1) or (g8862.t1) or (g16818.t1) or (g9683.t1) or (g18262.t1) or (g11201.t1) or (g7979.t1) or (g7979.t2) or (g18325.t1) or (g8517.t1) | -
dihydroneopterin aldolase | 7,8-dihydroneopterin → 6-(hydroxymethyl)-7,8-dihydropterin + glycolaldehyde | cytosol | - | (g5396.t1) or (g5396.t2) | -
2-amino-4-hydroxy-6-hydroxymethyldihydropteridine diphosphokinase | ATP + 6-(hydroxymethyl)-7,8-dihydropterin → (7,8-dihydropterin-6-yl)methyl diphosphate + H+ + AMP | cytosol | - | (g5396.t1) or (g5396.t2) | -

Genes: g3444.t1, g8054.t1, g16483.t1, g3638.t1, g8640.t1, g17048.t1, g5584.t1, g14101.t1, g7092.t1, g8214.t1, g8058.t1, g15171.t1, g6982.t1, g9411.t1, g11229.t1, g3905.t1, g7247.t1, g9646.t1, g18054.t1, g11714.t1, g3312.t1, g9684.t1, g5541.t1, g16107.t1, g10244.t1, g3631.t1, g16837.t1, g8511.t1, g10487.t1, g3295.t1, g17021.t1, g17021.t2, g16599.t1, g16599.t2, g7265.t2, g7265.t1, g13668.t3, g13668.t2, g13668.t1, g13668.t4, g13668.t5, g7825.t1, g11426.t1, g8862.t1, g16818.t1, g9683.t1, g18262.t1, g11201.t1, g7979.t1, g7979.t2, g18325.t1, g8517.t1, g5096.t1, g5396.t1, g5396.t2, g7105.t1